trehalose biosynthesis I

Organism: Brassica oleracea var. oleracea
Source: Boleracea_oleraceaCyc enzyme list, placed on PMN pathways by enzyme name (computationally predicted pathway/genome database)

Identifier: TRESYN-PWY
Synonyms: trehalose biosynthesis
Pathway class: Trehalose Biosynthesis
Linked pathways: α,α-trehalose -> trehalose degradation II (cytosolic)
Evidence in the reference record: experimental

Summary (from the reference record of this pathway):
General Information: α,α-trehalose is a disaccharide widespread among microorganisms and invertebrates [PMID 4377836], where it plays a role in stress protection, particularly with regard to desiccation, freezing, and heat stress [PMID 2256682, 9302019]. Until recently, it was thought that plants did not produce trehalose. However, using GC-MS and NMR analysis, trehalose was shown to be produced in Arabidopsis [PMID 11520870]. In fact, an Arabidopsis mutant with a T-DNA insertion disrupting AtTPS1 is embryo lethal, indicating that trehalose synthesis plays an essential role in plants [PMID 11851922]. The biosynthesis pathway is the same for all species and comprises two steps: the formation of α,α-trehalose 6-phosphate from glucose and glucose 6-phosphate by a trehalose-6-phosphate synthase (TPS) and the conversion of this compound into trehalose by a trehalose-phosphatase (TPP). In Arabidopsis, a large number of genes were shown to be structurally related to both TPSs and TPPs [PMID 11701378], however, only a handful have been shown so far to possess those activities [PMID 11520870].

Reactions in order:
1. UDP-α-D-glucose + D-glucopyranose 6-phosphate => α,α-trehalose 6-phosphate + UDP + H+ (EC 2.4.1.15; TREHALOSE6PSYN-RXN)
   enzyme: trehalose-6-phosphate synthase, encoded by Bo6g097360, Bo2g116200, Bo5g007490, Bo9g025760, Bo6g122130, Bo1g017850, Bo7g105410, Bo2g093480, Bo5g022320, Bo8g075000, Bo2g068060, Bo7g111480, Bo5g022330, Bo8g007120, Bo4g084820, Bo1g091710
2. α,α-trehalose 6-phosphate + H2O => α,α-trehalose + phosphate (EC 3.1.3.12; TREHALOSEPHOSPHA-RXN)
   enzyme: trehalose-6-phosphate phosphatase, encoded by Bo6g097360, Bo5g007490, Bo9g173440, Bo7g108020, Bo00615s250, Bo9g083180, Bo3g152600, Bo1g002810, Bo7g119030, Bo6g121750, Bo9g101140, Bo00790s030, Bo4g149380, Bo3g005430, Bo1g028410, Bo2g093190, Bo7g108040, Bo2g050480

Genes (32): Bo6g097360, Bo2g116200, Bo5g007490, Bo9g025760, Bo6g122130, Bo1g017850, Bo7g105410, Bo2g093480, Bo5g022320, Bo8g075000, Bo2g068060, Bo7g111480, Bo5g022330, Bo8g007120, Bo4g084820, Bo1g091710, Bo9g173440, Bo7g108020, Bo00615s250, Bo9g083180, Bo3g152600, Bo1g002810, Bo7g119030, Bo6g121750, Bo9g101140, Bo00790s030, Bo4g149380, Bo3g005430, Bo1g028410, Bo2g093190, Bo7g108040, Bo2g050480
